Biotin biosynthesis in Candidatus Competibacteraceae bacterium

Genome GCA_016699715.1 (Gammaproteobacteria); 6 of 8 orthologous groups present.

- UbiE, Ubiquinone/menaquinone biosynthesis C-methylase UbiE/MenG (COG2226): IPM89_00495 (QQS54391.1, 299 aa), IPM89_01875 (QQS54631.1, 249 aa), IPM89_03060 (QQS55761.1, 252 aa), IPM89_05265 (QQS55222.1, 203 aa), IPM89_07690 (QQS55650.1, 201 aa), IPM89_10735 (QQS55880.1, 187 aa), IPM89_12930 (QQS53747.1, 202 aa), IPM89_13440 (QQS53833.1, 197 aa), IPM89_14100 (QQS53950.1, 248 aa), IPM89_14930 (QQS54099.1, 203 aa), IPM89_15860 (QQS55978.1, 272 aa)
- BioF, 7-keto-8-aminopelargonate synthetase (COG0156; EC 2.3.1.47): IPM89_12955 (QQS55919.1, 185 aa), IPM89_12975 (QQS53754.1, 282 aa), IPM89_15855 (QQS54244.1, 388 aa)
- BioA, Adenosylmethionine-8-amino-7-oxononanoate aminotransferase (COG0161; EC 2.6.1.62): IPM89_15850 (QQS54243.1, 440 aa)
- BioD, Dethiobiotin synthetase (COG0132; EC 6.3.3.3): IPM89_15865 (QQS54245.1, 229 aa)
- BioB, Biotin synthase (COG0502; EC 2.8.1.6): IPM89_15845 (QQS54242.1, 330 aa)
- BirA2, Biotin-protein ligase (COG0340; EC 6.3.4.15): IPM89_00595 (QQS54407.1, 329 aa)
Not found in this genome: CypX (COG2124), BioW (COG1424)
